Organism: Actinidia chinensis
Source: MapMan bin assignment (PLAZA 5.0)

Genes assigned to this bin (1):
- Actinidia11549

MapMan bin: RNA processing > RNA 3'-end processing > snRNA maturation > DSP snRNA processing complex > component DSP3/SIEL
Identifier: 16.3.2.1.3
Parent bin: RNA processing > RNA 3'-end processing > snRNA maturation > DSP snRNA processing complex
